Organism: Punica granatum
Source: MapMan bin assignment (PLAZA 5.0)

Genes assigned to this bin (3):
- PGR004G2327
- PGR031G0709
- PGR042G3555

MapMan bin: RNA processing > RNA 3'-end processing > mRNA polyadenylation > Cleavage Factor II (CF-IIm) complex > component Pcf11
Identifier: 16.3.1.5.2
Parent bin: RNA processing > RNA 3'-end processing > mRNA polyadenylation > Cleavage Factor II (CF-IIm) complex
